A KEGG organism pathway
Organism: Mycobacteroides abscessus subsp. massiliense CCUG 48898 = JCM 15300 (Prokaryotes > Bacteria > Actinomycetota > Mycobacteroides)
Genes are placed on KEGG's reference pathway by orthology. The organism may not use every step.

[Reaction sequence 1]
1) D-Glucose 6-phosphate => 3-Dehydro-D-glucose 6-phosphate. D-Glucose 6-phosphate + NAD+ <=> 3-Dehydro-D-glucose 6-phosphate + NADH + H+ (R10519, EC 1.1.1.361). Catalysed by glucose-6-phosphate 3-dehydrogenase: MMASJCM_2589.
2) 3-Dehydro-D-glucose 6-phosphate => Kanosamine 6-phosphate. Kanosamine 6-phosphate + 2-Oxoglutarate <=> 3-Dehydro-D-glucose 6-phosphate + L-Glutamate (R10698, EC 2.6.1.104). Catalysed by 3-dehydro-glucose-6-phosphate---glutamate transaminase: MMASJCM_2587.
3) Kanosamine 6-phosphate => Kanosamine. Kanosamine 6-phosphate + H2O <=> Kanosamine + Orthophosphate (R10547, EC 3.1.3.92). Catalysed by kanosamine-6-phosphate phosphatase: MMASJCM_2588.

[Further reactions]
- Anthraniloyl-CoA => 2-Methylquinolin-4-ol. Anthraniloyl-CoA + 2 Malonyl-CoA <=> 2-Methylquinolin-4-ol + 3 CO2 + 3 CoA (R12049, EC 2.3.1.-). Catalysed by acyl carrier protein: MMASJCM_1715, MMASJCM_1796, MMASJCM_4726.
- L-Aspartate => (2S)-2-Nitrobutanedioate. L-Aspartate + 3 NADPH + 3 H+ + 3 Oxygen <=> (2S)-2-Nitrobutanedioate + 3 NADP+ + 4 H2O (R12907, EC 1.14.13.248). Catalysed by L-aspartate N-monooxygenase (nitrosuccinate-forming): MMASJCM_0288.
- (2S)-2-Nitrobutanedioate => Nitrite. (2S)-2-Nitrobutanedioate <=> Fumarate + Nitrite (R12947, EC 4.3.99.5). Catalysed by nitrosuccinate lyase: MMASJCM_0289.

Name of this pathway: Biosynthesis of various antibiotics - Mycobacteroides abscessus subsp. massiliense CCUG 48898 = JCM 15300
KEGG pathway mabl00998
Class: Metabolism > Biosynthesis of other secondary metabolites

[Modules complete in this genome]
- Kanosamine biosynthesis, glucose-6P => kanosamine (M00877)
